Glycine biosynthesis in Ulvibacterium marinum

Class: Amino-acid biosynthesis. Proteins placed by automatic annotation (unreviewed entries).

Sub-pathway: glycine from L-serine
Step 1 of 1: glycine hydroxymethyltransferase (EC 2.1.2.1). Genes: glyA (D7Z94_11250, A0A3B0CEL3)
  (6R)-5,10-methylene-5,6,7,8-tetrahydrofolate + glycine + H2O = (6S)-5,6,7,8-tetrahydrofolate + L-serine [RHEA:15481]
